# Base excision repair - Cycloclasticus sp. P1
KEGG pathway cyq03410
Organism: Cycloclasticus sp. P1 (Prokaryotes > Bacteria > other Gammaproteobacteria > Cycloclasticus)
Genes are placed on KEGG's reference pathway by orthology. The organism may not use every step.
Class: Genetic Information Processing > Replication and repair

Base excision repair (BER) is the predominant DNA damage repair pathway for the processing of small base lesions, derived from oxidation and alkylation damages. BER is normally defined as DNA repair initiated by lesion-specific DNA glycosylases and completed by either of the two sub-pathways: short-patch BER where only one nucleotide is replaced and long-patch BER where 2-13 nucleotides are replaced. Each sub-pathway of BER relies on the formation of protein complexes that assemble at the site of the DNA lesion and facilitate repair in a coordinated fashion. This process of complex formation appears to provide an increase in specificity and efficiency to the BER pathway, thereby facilitating the maintenance of genome integrity by preventing the accumulation of highly toxic repair intermediates.

Genes
- Q91_1865: Endonuclease III / DNA-(Apurinic or apyrimidinic site) lyase [K10773; EC 3.2.2.-, 4.2.99.18]
- Q91_0547: Uracil-DNA glycosylase [K03648; EC 3.2.2.27]
- Q91_0084: A/G-specific adenine glycosylase mutY [K03575; EC 3.2.2.31]
- Q91_1797: Formamidopyrimidine-DNA glycosylase (FAPY-DNA glycosylase, DNA-(Apurinic or apyrimidinic site) lyase MutM, AP lyase MutM) [K10563; EC 3.2.2.23, 4.2.99.18]
- Q91_0274: DNA-3-methyladenine glycosylase I [K01246; EC 3.2.2.20]
- Q91_0179: Uracil-DNA glycosylase superfamily [K03649; EC 3.2.2.28]
- Q91_0211: Uracil DNA glycosylase superfamily protein [K21929; EC 3.2.2.27]
- Q91_0047: Exodeoxyribonuclease III [K01142; EC 3.1.11.2]
- polI (Q91_0199): DNA polymerase I [K02335; EC 2.7.7.7]
- recJ (Q91_1045): Single-stranded-DNA-specific exonuclease RecJ [K07462; EC 3.1.-.-]
- Q91_0680: NAD-dependent DNA ligase LigA [K01972; EC 6.5.1.2]
